# Cell wall organisation > cell wall proteins > expansin activities > beta-like-class expansin

Organism: Solanum tuberosum
Source: MapMan bin assignment (PLAZA 5.0)

Genes assigned to this bin (6):
- LOC102580120 (expansin-like B1)
- LOC102597814 (expansin-like B1)
- PGSC0003DMG400026590
- LOC102592623 (expansin-like B1)
- LOC102592278 (expansin-like B1)
- LOC102578252 (expansin-like B1)

Identifier: 21.4.2.4
Parent bin: Cell wall organisation > cell wall proteins > expansin activities
